One subsystem of EMBL GEMs Alkalilimnicola ehrlichii MLHE 1, a genome-scale metabolic model of Alkalilimnicola ehrlichii MLHE 1: 16 reactions and 13 genes.
The model file names no subsystems; reactions are grouped by the subsystem or pathway that their identifiers have in BiGG, VMH, KEGG or MetaCyc, so a group may be only a fragment of its pathway.

reaction | equation | compartment | EC | gene rule | PMID
Adenosylhomocysteinase | S-Adenosyl-L-homocysteine + H2O <-> Adenosine + L-Homocysteine | cytosol | 3.3.1.1 | WP_011629999.1 | -
Methionine synthase | 5-Methyltetrahydrofolate + L-Homocysteine -> H+ + L-Methionine + 5,6,7,8-Tetrahydrofolate | cytosol | 2.1.1.13 | WP_011629841.1 or WP_041718035.1 | -
Methionine adenosyltransferase | ATP + H2O + L-Methionine -> S-Adenosyl-L-methionine + Phosphate + Diphosphate | cytosol | 2.5.1.6 | WP_011629998.1 | -
Methionine g lyase | H2O + L-Methionine -> 2-Oxobutanoate + Ammonium + Methanethiol | cytosol | 4.4.1.11 | WP_011628987.1 | -
Methionine oxidation (spontaneous) | Hydrogen peroxide + L-Methionine -> H2O + L-Methionine Sulfoxide | cytosol | - | none (spontaneous) | -
L-methionine-S-oxide reductase | L-Methionine Sulfoxide + Reduced thioredoxin -> H2O + L-Methionine + Oxidized thioredoxin | cytosol | 1.8.4.14 | WP_011629052.1 | -
Methionine oxidation 2 (spontaneous) | Hydrogen peroxide + L-Methionine -> H2O + L-methionine-R-sulfoxide | cytosol | - | none (spontaneous) | -
L-methionine-R-sulfoxide reductase | L-methionine-R-sulfoxide + Reduced thioredoxin -> H2O + L-Methionine + Oxidized thioredoxin | cytosol | 1.8.4.14 | WP_083761857.1 or (WP_011628119.1 and WP_011629775.1) | -
METS | 5-Methyltetrahydrofolate + L-Homocysteine -> L-Methionine + 5,6,7,8-Tetrahydrofolate | cytosol | 2.1.1.13 | WP_011629841.1 or WP_041718035.1 | -
Homoserine O trans acetylase | Acetyl-CoA + L-Homoserine <-> CoA + O Acetyl L homoserine | cytosol | 2.3.1.31 | WP_011628089.1 and WP_041718186.1 | -
O acetylhomoserine  thiol  lyase | Hydrogen sulfide + O Acetyl L homoserine -> Acetate + H+ + L-Homocysteine | cytosol | 2.5.1.49 | WP_011629837.1 | -
Homoserine O-succinyltransferase | L-Homoserine + Succinyl-CoA -> CoA + O-Succinyl-L-homoserine | cytosol | 2.3.1.46 | - | -
O-succinylhomoserine lyase (L-cysteine) | L-Cysteine + O-Succinyl-L-homoserine -> L-Cystathionine + H+ + Succinate | cytosol | 2.5.1.48 | WP_011629355.1 | -
Cystathionine g lyase | L-Cystathionine + H2O -> 2-Oxobutanoate + L-Cysteine + Ammonium | cytosol | 4.4.1.1 | WP_011629355.1 | -
O-succinylhomoserine lyase (H2S) | Hydrogen sulfide + O-Succinyl-L-homoserine -> H+ + L-Homocysteine + Succinate | cytosol | 2.5.1.48 | WP_011629355.1 | -
O succinylhomoserine lyase  elimination   reversible | H2O + O-Succinyl-L-homoserine -> 2-Oxobutanoate + H+ + Ammonium + Succinate | cytosol | 4.2.99.9 | WP_011629355.1 | -

Genes: WP_011629999.1, WP_011629837.1, WP_011629355.1, WP_011628089.1, WP_041718186.1, WP_011629998.1, WP_011628987.1, WP_011629841.1, WP_041718035.1, WP_011629052.1, WP_083761857.1, WP_011628119.1, WP_011629775.1

Subsystem: Methionine Metabolism